Clusters of the STRING functional association network
Organism: Pan troglodytes

Mixed, incl. Rab subfamily of small GTPases, and GDP dissociation inhibitor: RAB42, RABGGTB, RAB3GAP2, RAB1B, RILPL2, RABGGTA, RAB12, RAB1A, RAB3GAP1, RSPH14, RAB33B, RAB41, CHM, GDI2, GDI1, GAREM2, TBC1D20, RAB15, ENSPTRP00000058703, LOC737297, ENSPTRP00000065454, RAB39A, ENSPTRP00000074746, RAB1A-2, RAB18, ENSPTRP00000088048, TBC1D25, RAB26, RAB36
Mixed, incl. GDP dissociation inhibitor, and Rab subfamily of small GTPases: RAB42, RABGGTB, RAB3GAP2, RAB1B, RABGGTA, RAB1A, RAB3GAP1, RAB41, CHM, GDI2, GDI1, GAREM2, TBC1D20, RAB15, LOC737297, ENSPTRP00000065454, RAB39A, ENSPTRP00000074746, RAB1A-2, RAB18, ENSPTRP00000088048
Mixed, incl. GDP dissociation inhibitor, and Rab-protein geranylgeranyltransferase complex: RABGGTB, RAB1B, RABGGTA, RAB1A, CHM, GDI2, GDI1, GAREM2, TBC1D20, RAB15, ENSPTRP00000065454, RAB39A, ENSPTRP00000074746, RAB1A-2, ENSPTRP00000088048
Mixed, incl. GDP dissociation inhibitor, and Rab-protein geranylgeranyltransferase complex: RABGGTB, RAB1B, RABGGTA, RAB1A, CHM, GDI2, GDI1, GAREM2, ENSPTRP00000065454, RAB39A
Rab GDP-dissociation inhibitor activity, and Growth hormone secretion: RAB1B, RAB1A, GDI2, GDI1, ENSPTRP00000065454
Mixed, incl. Polyribonucleotide 5-hydroxyl-kinase Clp1/Grc3, and Sentrin-specific protease 3/5, conserved domain: NOL9, PELP1, SENP3, TEX10, LAS1L, WDR18
bMERB domain, and Serine rich protein interaction domain: RAB13, MICAL1, MICAL3, MICALL2, NEDD9
Mixed, incl. TBC/RABGAPs, and VPS9 domain: RAB38, M6PR, RAB5B, TOM1L1, ANKRD27, RINL, ALS2, TOM1, RAB5A, ARL15, MAMDC2, RABGEF1, CCDC91, GGA1, RBSN, RIN2, GGA3, RAB32, RAB4A, EEA1, USP6NL, ENSPTRP00000078517, RAB5C, ENSPTRP00000079016, ENSPTRP00000079183, RAB4B-EGLN2, CK820_G0056891, RABEP1, RAB43, GGA2, ENSPTRP00000082438, TOM1L2, TOLLIP, GAPVD1, ENSPTRP00000087371, ENSPTRP00000088204, RAB31, RABEP2, RAB21, RAB22A
Mixed, incl. TBC/RABGAPs, and VPS9 domain: RAB38, M6PR, RAB5B, ANKRD27, RINL, ALS2, RAB5A, MAMDC2, RABGEF1, CCDC91, GGA1, RBSN, RIN2, GGA3, RAB32, RAB4A, EEA1, USP6NL, ENSPTRP00000078517, RAB5C, ENSPTRP00000079016, ENSPTRP00000079183, RAB4B-EGLN2, CK820_G0056891, RABEP1, RAB43, GGA2, ENSPTRP00000082438, GAPVD1, ENSPTRP00000087371, ENSPTRP00000088204, RAB31, RABEP2, RAB21, RAB22A
TBC/RABGAPs, and VPS9 domain: M6PR, RAB5B, RINL, ALS2, RAB5A, RABGEF1, CCDC91, GGA1, RBSN, RIN2, GGA3, RAB4A, EEA1, USP6NL, ENSPTRP00000078517, RAB5C, ENSPTRP00000079016, ENSPTRP00000079183, RAB4B-EGLN2, CK820_G0056891, RABEP1, RAB43, GGA2, ENSPTRP00000082438, GAPVD1, ENSPTRP00000087371, ENSPTRP00000088204, RAB31, RABEP2, RAB22A
Mixed, incl. Regulation of Kit signaling pathway, and Early phagosome: RAB5B, ALS2, RAB5A, RABGEF1, RBSN, RAB4A, EEA1, ENSPTRP00000078517, RAB5C, ENSPTRP00000079016, ENSPTRP00000079183, RAB4B-EGLN2, CK820_G0056891, RABEP1, ENSPTRP00000082438, GAPVD1, ENSPTRP00000087371, ENSPTRP00000088204, RAB31, RABEP2, RAB22A
Mixed, incl. Regulation of Kit signaling pathway, and Rabaptin: RAB5B, ALS2, RAB5A, RABGEF1, EEA1, ENSPTRP00000078517, RAB5C, ENSPTRP00000079183, CK820_G0056891, RABEP1, ENSPTRP00000087371, ENSPTRP00000088204, RAB31, RABEP2, RAB22A
Mixed, incl. Postsynaptic early endosome, and PCAF, N-terminal: RAB5B, RAB5A, RABGEF1, EEA1, RAB5C, RABEP1, ENSPTRP00000087371
Rabaptin, and A20-like zinc fingers: ENSPTRP00000078517, ENSPTRP00000079183, CK820_G0056891, RAB31, RABEP2, RAB22A
N-terminal extension of GAT domain, and Secretion of lysosomal enzymes: M6PR, CCDC91, GGA1, GGA3, GGA2
BLOC-2 complex binding, and Negative regulation of SNARE complex assembly: RAB38, ANKRD27, MAMDC2, RAB32, RAB21
Target of Myb protein 1, and interleukin-1, type I receptor binding: TOM1L1, TOM1, ARL15, TOM1L2, TOLLIP
COPI-coated vesicle, and Small GTPase superfamily, ARF/SAR type: COPA, ARFIP2, COPB1, ARFGAP2, ARL1, ARL5C, COPZ2, MOGS, ARFGAP1, KDELR3, ARF4, COPB2, ARFIP1, TMED9, TMED4, ARF5, COPG2, ARFGEF1, GBF1, ARL5A, TICAM1, ARL16, ENSPTRP00000050914, RASL11A, TSGA13, PRR15L, TMED7, ARL4D, ARFGAP3, KDELR2, ARL9, LOC450480, COPZ1, LOC745049, ENSPTRP00000077229, KDELR1, CK820_G0021556, ARFGEF2, ENSPTRP00000078667, ARCN1, ARF3, ARL4A, ARL10, COPE, COPG1, TMED2, ARL4A-2, TMED3, ENSPTRP00000086609, ENSPTRP00000087162, ENSPTRP00000089747, ENSPTRP00000091270, TMED10
Mixed, incl. COPI-coated vesicle, and Small GTPase superfamily, ARF type: COPA, ARFIP2, COPB1, ARFGAP2, ARL1, COPZ2, MOGS, ARFGAP1, KDELR3, ARF4, COPB2, ARFIP1, TMED9, TMED4, ARF5, COPG2, ARFGEF1, GBF1, ARL5A, TICAM1, ENSPTRP00000050914, TSGA13, PRR15L, TMED7, ARL4D, ARFGAP3, KDELR2, LOC450480, COPZ1, ENSPTRP00000077229, KDELR1, CK820_G0021556, ARFGEF2, ENSPTRP00000078667, ARCN1, ARF3, ARL4A, COPE, COPG1, TMED2, ARL4A-2, TMED3, ENSPTRP00000086609, ENSPTRP00000087162, ENSPTRP00000089747, ENSPTRP00000091270, TMED10
COPI-coated vesicle, and COPI-coated vesicle budding: COPA, COPB1, ARFGAP2, COPZ2, KDELR3, ARF4, COPB2, TMED9, TMED4, ARF5, COPG2, GBF1, TICAM1, ENSPTRP00000050914, TSGA13, PRR15L, TMED7, ARL4D, ARFGAP3, KDELR2, LOC450480, COPZ1, ENSPTRP00000077229, KDELR1, CK820_G0021556, ENSPTRP00000078667, ARCN1, COPE, COPG1, TMED2, ARL4A-2, TMED3, ENSPTRP00000086609, ENSPTRP00000087162, ENSPTRP00000089747, ENSPTRP00000091270, TMED10
COPI-coated vesicle membrane, and COPI-coated vesicle budding: COPA, COPB1, ARFGAP2, COPZ2, KDELR3, ARF4, COPB2, TMED9, TMED4, ARF5, COPG2, GBF1, TICAM1, ENSPTRP00000050914, TSGA13, PRR15L, TMED7, ARFGAP3, KDELR2, COPZ1, ENSPTRP00000077229, KDELR1, CK820_G0021556, ARCN1, COPE, COPG1, TMED2, TMED3, ENSPTRP00000086609, ENSPTRP00000087162, ENSPTRP00000089747, TMED10
COPI vesicle coat, and ADP-ribosylation factor 1-5: COPA, COPB1, ARFGAP2, COPZ2, ARF4, COPB2, ARF5, COPG2, GBF1, TSGA13, PRR15L, ARFGAP3, COPZ1, ARCN1, COPE, COPG1, ENSPTRP00000086609
COPI vesicle coat: COPA, COPB1, ARFGAP2, COPZ2, COPB2, COPG2, COPZ1, ARCN1, COPE, COPG1
Coatomer, WD associated region, and Cerebellar Purkinje cell layer maturation: COPA, COPB1, COPB2, ARCN1, COPE
emp24/gp25L/p24 family/GOLD, and RHIM domain: TMED9, TMED4, TICAM1, ENSPTRP00000077229, TMED2, TMED3, ENSPTRP00000089747, TMED10
WKF domain, and Hsp90 protein binding: TTC4, LOC737431, CK820_G0038294, ENSPTRP00000070114, CMSS1, HGH1
Mixed, incl. Arfaptin family, and Sec7/BIG1-like, C-terminal domain: ARFIP2, ARL1, ARFIP1, ARFGEF1, ARL5A, ARFGEF2, ARF3
Mixed, incl. Sec7 domain superfamily, and Erythrocyte apoptotic process: ARF1, CYTIP, HYAL3, CYTH3, TBC1D10B, PSD, ACAP1, CYTH3-2, CYTH4, IQSEC1, SPAG9, ARF6, ENSPTRP00000076466, CYTH1, CYTH2, ENSPTRP00000083809
Sec7 domain superfamily, and Erythrocyte apoptotic process: ARF1, CYTIP, CYTH3, CYTH3-2, CYTH4, IQSEC1, ARF6, ENSPTRP00000076466, CYTH1, CYTH2
Sec7 domain superfamily, and Erythrocyte apoptotic process: ARF1, CYTH3, CYTH4, ARF6, CYTH1
RHOT1 GTPase cycle: RHOT2, MYO19, TRAK1, TRAK2, RHOT1
SNARE complex: VAMP3, STX12, VAMP4, SNAP47, VTI1B, SNAP23, STX8, GOSR1, GOSR2, NAPG, STX10, SNAP25, NAPB, SNAP29, STX19, STXBP5L, SEC22A, STX7, STXBP5, YKT6, STX1A, STX6, NAPA, SYT1, STX16, VAMP2, BET1L, CPLX1, STXBP2, STX17, VAMP7, STX2, LOC107975988, VAMP1, SCFD1, STX1B, VAMP8, CPLX2, STX4, SEC22C, BET1, ENSPTRP00000082985, GOSR2-2, STXBP1, STX1A-2, STX11, VTI1A, SYN2, STX5, ENSPTRP00000093851
SNAP receptor activity: VAMP3, STX12, VAMP4, VTI1B, SNAP23, STX8, GOSR1, GOSR2, NAPG, STX10, NAPB, SNAP29, SEC22A, STX7, YKT6, STX6, NAPA, STX16, BET1L, STX17, VAMP7, STX2, LOC107975988, VAMP1, SCFD1, VAMP8, STX4, SEC22C, BET1, ENSPTRP00000082985, GOSR2-2, VTI1A, STX5, ENSPTRP00000093851
SNARE interactions in vesicular transport, and NSF attachment protein: VAMP3, STX12, VAMP4, VTI1B, SNAP23, STX8, NAPG, STX10, NAPB, SNAP29, STX7, YKT6, STX6, NAPA, STX16, STX17, VAMP7, STX2, VAMP1, VAMP8, STX4, VTI1A, ENSPTRP00000093851
SNARE interactions in vesicular transport, and NSF attachment protein: STX12, VAMP4, VTI1B, STX8, NAPG, STX10, NAPB, SNAP29, STX7, YKT6, STX6, NAPA, STX16, STX17, VAMP8, VTI1A, ENSPTRP00000093851
SNARE interactions in vesicular transport, and NSF attachment protein: STX12, VAMP4, VTI1B, STX8, NAPG, NAPB, STX7, YKT6, STX6, NAPA, STX16, VTI1A
Mixed, incl. NSF attachment protein, and Synaptic vesicle to endosome fusion: STX12, VAMP4, NAPG, STX6, NAPA, STX16, VTI1A
Synaptobrevin/Vesicle-associated membrane protein, and Cornified envelope assembly: VAMP3, SNAP23, VAMP7, STX2, VAMP1, STX4
Mixed, incl. Snare region anchored in the vesicle membrane C-terminus, and Vesicle-trafficking protein Sec22a/c: GOSR1, GOSR2, SEC22A, BET1L, LOC107975988, SCFD1, SEC22C, BET1, GOSR2-2, STX5
Snare region anchored in the vesicle membrane C-terminus, and Vesicle fusion with Golgi apparatus: GOSR1, SCFD1, BET1, GOSR2-2, STX5
